# Protein homeostasis > ubiquitin-proteasome system > membrane-associated protein degradation > ER-associated protein degradation (ERAD) > substrate processing > E4 multiubiquitination enzyme (UFD2)

Organism: Avicennia marina
Source: MapMan bin assignment (PLAZA 5.0)

Genes assigned to this bin (1):
- MSTRG.23904

Identifier: 19.2.4.2.3.1
Parent bin: Protein homeostasis > ubiquitin-proteasome system > membrane-associated protein degradation > ER-associated protein degradation (ERAD) > substrate processing
